Upstream protein: MAP3K12
Organism: Homo sapiens
Modification: phosphorylation
Evidence: text mining, prediction, high-throughput screens or automatic expansion of pathway diagrams; not curated as such by hand; the effect may be indirect
Protein name: Mitogen-activated protein kinase kinase kinase 12

Proteins and sites reported downstream:
- CRTC1: Ser172 [Sparser; PMID 20940047]
- CRTC2: Ser171 [Sparser; PMID 20940047]
- MAPK11: Thr180 [NCI-PID; PMID 8798750]; Tyr182 [NCI-PID; PMID 8798750]
- MAPK14: Thr180 [NCI-PID; PMID 8798750]; Tyr182 [NCI-PID; PMID 8798750]
- PAWR: Thr163 [Sparser; PMID 19625447]